Photosynthesis > photophosphorylation > photosystem II > photosynthetic acclimation > acclimation factor activities
Daucus carota, MapMan bin assignment (PLAZA 5.0)

Identifier: 1.1.1.5.5
Parent bin: Photosynthesis > photophosphorylation > photosystem II > photosynthetic acclimation
Child terms with annotated genes: Photosynthesis > photophosphorylation > photosystem II > photosynthetic acclimation > acclimation factor activities > acclimation factor (MPH2) (1); Photosynthesis > photophosphorylation > photosystem II > photosynthetic acclimation > acclimation factor activities > acclimation factor (APE) (1); Photosynthesis > photophosphorylation > photosystem II > photosynthetic acclimation > acclimation factor activities > light-responsive regulatory protein (SEP) (4)

Photosynthesis > photophosphorylation > photosystem II > photosynthetic acclimation > acclimation factor activities > acclimation factor (MPH2) (1):
DCAR_020916

Photosynthesis > photophosphorylation > photosystem II > photosynthetic acclimation > acclimation factor activities > acclimation factor (APE) (1):
DCAR_009854

Photosynthesis > photophosphorylation > photosystem II > photosynthetic acclimation > acclimation factor activities > light-responsive regulatory protein (SEP) (4):
DCAR_015250, DCAR_017946, DCAR_030806, DCAR_010078
